Fatty acid beta-oxidation in Chryseobacterium piscicola

Class: Lipid metabolism. Proteins placed by automatic annotation (unreviewed entries).

Member: 3-hydroxyacyl-CoA dehydrogenase (EC 1.1.1.35). Genes: B0A70_11005 (A0A1N7LYN8)
  a (3S)-3-hydroxyacyl-CoA + NAD(+) = a 3-oxoacyl-CoA + NADH + H(+) [RHEA:22432]
